Clusters of the STRING functional association network
Organism: Physcomitrium patens
Each line gives the genes, then the name.

PHYPA_027394, PHYPA_026076, PHYPA_023587, PHYPA_022607, PHYPA_022896, PHYPA_020826, PHYPA_019515, PHYPA_018371, PHYPA_018921, PHYPA_017012, PHYPA_015742, PHYPA_013847, PHYPA_013981, PHYPA_012733, PHYPA_010395, PHYPA_008550, PHYPA_009497, PHYPA_007162, PHYPA_006732, PHYPA_003876, PHYPA_004468, PHYPA_001156, PHYPA_005230 -> Mixed, incl. DOCKER domain, and PH domain associated with Beige/BEACH
PHYPA_027394, PHYPA_023587, PHYPA_022607, PHYPA_022896, PHYPA_019515, PHYPA_018371, PHYPA_017012, PHYPA_013847, PHYPA_013981, PHYPA_012733, PHYPA_010395, PHYPA_008550, PHYPA_009497, PHYPA_007162, PHYPA_003876, PHYPA_004468 -> Mixed, incl. DOCKER domain, and PH domain associated with Beige/BEACH
PHYPA_027394, PHYPA_023587, PHYPA_022607, PHYPA_019515, PHYPA_017012, PHYPA_013847, PHYPA_012733, PHYPA_010395, PHYPA_009497, PHYPA_007162, PHYPA_003876 -> Mixed, incl. Integral peroxisomal membrane peroxin, and Memory
PHYPA_023587, PHYPA_022607, PHYPA_019515, PHYPA_010395, PHYPA_009497, PHYPA_003876 -> Mixed, incl. Integral peroxisomal membrane peroxin, and Memory
PHYPA_013573, PHYPA_014173, PHYPA_011462, PHYPA_005141, PHYPA_000567 -> Mixed, incl. Memory, and Vacuolar protein sorting-associated protein 13
PHYPA_029657, PHYPA_028606, PHYPA_028645, CLoG1, PHYPA_005644 -> Mixed, incl. ELYS-like domain, and Neurobeachin/BDCP, DUF4704
PHYPA_030922, PHYPA_029668, PHYPA_029308, PHYPA_027539, PHYPA_019184, PHYPA_015809, PHYPA_014689, PHYPA_012145, PHYPA_009379, PHYPA_009555, PHYPA_007074, PHYPA_007185, PHYPA_007281, PHYPA_007498, PHYPA_006310, PHYPA_005194, PHYPA_000342 -> Mixed, incl. Kinesin-like protein KIF15/KIN-12, and Ubiquitin-protein ligase E3A/B/C-like
PHYPA_030922, PHYPA_029308, PHYPA_027539, PHYPA_014689, PHYPA_012145, PHYPA_009555, PHYPA_007281, PHYPA_000342 -> Kinesin-like protein KIF15/KIN-12, and Dynamin GTPase effector domain
PHYPA_029668, PHYPA_015809, PHYPA_009379, PHYPA_007498, PHYPA_006310 -> Ubiquitin-protein ligase E3A/B/C-like, and Tensin phosphatase, C2 domain
PHYPA_009144, PHYPA_007342, PHYPA_004785, PHYPA_001692, PHYPA_025589 -> Protein of unknown function DUF1005, and Autophagy-related protein 16
PHYPA_030017, PHYPA_029991, PHYPA_022706, PHYPA_018336, PHYPA_017178, PHYPA_011659, PHYPA_009117, PHYPA_004173, PHYPA_000484, PHYPA_001292, PHYPA_019232 -> Solute carrier family 12, and Cell cycle G2/M phase transition
PHYPA_030017, PHYPA_029991, PHYPA_022706, PHYPA_011659, PHYPA_004173 -> Cell cycle G2/M phase transition, and Generative cell specific-1/HAP2 domain
PHYPA_015311, PHYPA_009991, PHYPA_006253, CHUP1A, KAC1 -> Nuclear migration along microfilament, and Protein CHUP1-like
PHYPA_027644, PHYPA_024871, PHYPA_025393, PHYPA_023078, PHYPA_021812, PHYPA_022394, PHYPA_018348, PHYPA_010982, PHYPA_011175, PHYPA_006313, PHYPA_005288, PHYPA_002556, PHYPA_003060, PHYPA_000687 -> Mixed, incl. Transcription factor TFIIIC complex, and Protein BREVIS RADIX-like
PHYPA_025393, PHYPA_021812, PHYPA_018348, PHYPA_003060, PHYPA_000687 -> Protein BREVIS RADIX-like, and Pleckstrin homology domain.
PHYPA_027644, PHYPA_024871, PHYPA_023078, PHYPA_022394, PHYPA_010982, PHYPA_006313 -> Transcription factor TFIIIC complex, and Glutamate binding
PHYPA_030876, PHYPA_030487, PHYPA_029425, PHYPA_028521, PHYPA_028605, PHYPA_027622, PHYPA_025748, PHYPA_026431, PHYPA_025044, PHYPA_025439, PHYPA_025457, PHYPA_023000, PHYPA_023261, PHYPA_021595, PHYPA_021920, PHYPA_022068, PHYPA_022106, PHYPA_022137, PHYPA_022454, PHYPA_022483, PHYPA_020292, PHYPA_020402, PHYPA_020632, PHYPA_020781, PHYPA_019370, PHYPA_019568, PHYPA_019861, PHYPA_018043, PHYPA_018058, PHYPA_018208, PHYPA_018598, PHYPA_018943, PHYPA_016996, PHYPA_016077, PHYPA_014848, PHYPA_014943, PHYPA_015121, PHYPA_015268, PHYPA_013463, PHYPA_014190, PHYPA_012475, PHYPA_012866, PHYPA_012926, PHYPA_012997, PHYPA_011043, PHYPA_011206, PHYPA_011660, PHYPA_010274, PHYPA_010374, PHYPA_006177, PHYPA_002523, PHYPA_003315, PHYPA_001192, PHYPA_001385, PHYPA_001631, PHYPA_001908, PHYPA_011356, PHYPA_029672, PHYPA_027253, PHYPA_000468 -> Mostly uncharacterized, incl. Putative nucleotide-diphospho-sugar transferase At1g28695/At4g15970-like, and Lipid transport
PHYPA_030876, PHYPA_030487, PHYPA_028605, PHYPA_025748, PHYPA_026431, PHYPA_025044, PHYPA_021595, PHYPA_022068, PHYPA_022106, PHYPA_022137, PHYPA_022454, PHYPA_022483, PHYPA_020402, PHYPA_019370, PHYPA_019568, PHYPA_018058, PHYPA_018598, PHYPA_018943, PHYPA_016996, PHYPA_016077, PHYPA_012475, PHYPA_012866, PHYPA_011206, PHYPA_006177, PHYPA_002523, PHYPA_001385, PHYPA_001908, PHYPA_011356 -> Mixed, incl. Putative nucleotide-diphospho-sugar transferase At1g28695/At4g15970-like, and TIR domain
PHYPA_030487, PHYPA_028605, PHYPA_026431, PHYPA_025044, PHYPA_021595, PHYPA_022068, PHYPA_022106, PHYPA_022137, PHYPA_022454, PHYPA_022483, PHYPA_019370, PHYPA_019568, PHYPA_018943, PHYPA_016996, PHYPA_016077, PHYPA_012475, PHYPA_011206, PHYPA_006177, PHYPA_002523, PHYPA_001385, PHYPA_001908, PHYPA_011356 -> Mixed, incl. Putative nucleotide-diphospho-sugar transferase At1g28695/At4g15970-like, and TIR domain
PHYPA_026431, PHYPA_025044, PHYPA_022106, PHYPA_022137, PHYPA_022454, PHYPA_019370, PHYPA_019568, PHYPA_018943, PHYPA_012475, PHYPA_002523, PHYPA_001385, PHYPA_011356 -> Mixed, incl. Putative nucleotide-diphospho-sugar transferase At1g28695/At4g15970-like, and EGF domain, unclasssified subfamily
PHYPA_022454, PHYPA_019370, PHYPA_018943, PHYPA_012475, PHYPA_002523, PHYPA_001385, PHYPA_011356 -> Mixed, incl. Putative nucleotide-diphospho-sugar transferase At1g28695/At4g15970-like, and CorA, cytoplasmic domain
PHYPA_026431, PHYPA_025044, PHYPA_022106, PHYPA_022137, PHYPA_019568 -> Mixed, incl. EGF domain, unclasssified subfamily, and XH domain
PHYPA_030487, PHYPA_028605, PHYPA_021595, PHYPA_022068, PHYPA_016077, PHYPA_011206, PHYPA_006177 -> Mixed, incl. Filamin/ABP280 repeat, and Mitochondrial protein C2orf69
PHYPA_030876, PHYPA_025748, PHYPA_020402, PHYPA_018058, PHYPA_018598 -> Domain of unknown function DUF629, and Glycosyl transferases group 1
PHYPA_029425, PHYPA_028521, PHYPA_027622, PHYPA_025439, PHYPA_025457, PHYPA_023261, PHYPA_021920, PHYPA_020292, PHYPA_020632, PHYPA_020781, PHYPA_019861, PHYPA_018043, PHYPA_018208, PHYPA_014943, PHYPA_015121, PHYPA_015268, PHYPA_013463, PHYPA_014190, PHYPA_012926, PHYPA_012997, PHYPA_011043, PHYPA_010274, PHYPA_010374, PHYPA_003315, PHYPA_001192, PHYPA_001631, PHYPA_029672, PHYPA_027253, PHYPA_000468 -> Mixed, incl. TPX2 central domain, and Lipid transport
PHYPA_029425, PHYPA_025457, PHYPA_023261, PHYPA_020292, PHYPA_020632, PHYPA_020781, PHYPA_019861, PHYPA_018208, PHYPA_014943, PHYPA_015121, PHYPA_015268, PHYPA_013463, PHYPA_012926, PHYPA_012997, PHYPA_011043, PHYPA_010274, PHYPA_010374, PHYPA_001631, PHYPA_029672, PHYPA_027253 -> Mixed, incl. Lipid transport, and Armadillo repeat protein ABAP1/ARIA
PHYPA_029425, PHYPA_023261, PHYPA_020632, PHYPA_020781, PHYPA_019861, PHYPA_018208, PHYPA_014943, PHYPA_015121, PHYPA_013463, PHYPA_012997, PHYPA_010274, PHYPA_010374, PHYPA_001631, PHYPA_029672, PHYPA_027253 -> Mixed, incl. Armadillo repeat protein ABAP1/ARIA, and Mon2, C-terminal
PHYPA_029425, PHYPA_023261, PHYPA_020781, PHYPA_018208, PHYPA_014943, PHYPA_015121, PHYPA_013463, PHYPA_010274, PHYPA_010374, PHYPA_027253 -> Mixed, incl. Armadillo repeat protein ABAP1/ARIA, and Mon2, C-terminal
PHYPA_029425, PHYPA_023261, PHYPA_015121, PHYPA_013463, PHYPA_010374 -> Mixed, incl. ELYS-like domain, and Armadillo repeat protein ABAP1/ARIA
PHYPA_025439, PHYPA_014190, PHYPA_003315, PHYPA_001192, PHYPA_000468 -> Transmembrane protein 135, and TPX2 central domain
PHYPA_029620, PHYPA_028853, PHYPA_026789, PHYPA_023818, PHYPA_022935, PHYPA_020898, PHYPA_020896, PHYPA_017570, PHYPA_016482, PHYPA_013971, PHYPA_012234, PHYPA_012727, PHYPA_011519, PHYPA_009602, PHYPA_006204, PHYPA_004226, PHYPA_004863, PHYPA_002572, PHYPA_003027, PHYPA_000581, PHYPA_001531, PHYPA_022752, PHYPA_022538, PHYPA_029800, PHYPA_019059, PHYPA_021762 -> tRNA methyltransferase activity, and tRNA dihydrouridine synthesis
PHYPA_027374, PHYPA_026360, PHYPA_019615, PHYPA_012582, PHYPA_019992 -> Myb/SANT-like DNA-binding domain 4, and Protein kinase domain
PHYPA_029620, PHYPA_028853, PHYPA_026789, PHYPA_023818, PHYPA_022935, PHYPA_020896, PHYPA_017570, PHYPA_016482, PHYPA_013971, PHYPA_012234, PHYPA_006204, PHYPA_004226, PHYPA_002572, PHYPA_003027, PHYPA_000581, PHYPA_022752, PHYPA_022538, PHYPA_019059, PHYPA_021762 -> tRNA methyltransferase activity, and tRNA dihydrouridine synthesis
PHYPA_030343, PHYPA_029769, PHYPA_027610, PHYPA_026642, PHYPA_027207, PHYPA_027217, PHYPA_027280, PHYPA_024973, PHYPA_023602, PHYPA_024029, PHYPA_021596, PHYPA_022121, PHYPA_019671, PHYPA_020152, PHYPA_020186, PHYPA_013975, PHYPA_014038, PHYPA_011157, PHYPA_011409, PHYPA_011749, PHYPA_011878, PHYPA_010723, PHYPA_009199, PHYPA_009543, PHYPA_007196, PHYPA_007253, PHYPA_007304, PHYPA_006052, PHYPA_006086, PHYPA_002546, PHYPA_002888, PHYPA_002986, PHYPA_003532, PHYPA_001499, PHYPA_014208, PHYPA_014458, PHYPA_011362, PHYPA_020003 -> Mixed, incl. mRNA methylation, and 2OG-Fe(II) oxygenase superfamily
PHYPA_030343, PHYPA_029769, PHYPA_027610, PHYPA_026642, PHYPA_027207, PHYPA_027280, PHYPA_024973, PHYPA_023602, PHYPA_024029, PHYPA_021596, PHYPA_022121, PHYPA_019671, PHYPA_020152, PHYPA_013975, PHYPA_014038, PHYPA_011157, PHYPA_011409, PHYPA_011749, PHYPA_011878, PHYPA_010723, PHYPA_009543, PHYPA_007253, PHYPA_007304, PHYPA_006086, PHYPA_002546, PHYPA_002888, PHYPA_003532, PHYPA_001499, PHYPA_014208, PHYPA_014458, PHYPA_011362, PHYPA_020003 -> Mixed, incl. mRNA methylation, and 2OG-Fe(II) oxygenase superfamily
PHYPA_030343, PHYPA_029769, PHYPA_027610, PHYPA_027280, PHYPA_024973, PHYPA_022121, PHYPA_019671, PHYPA_013975, PHYPA_014038, PHYPA_011409, PHYPA_011749, PHYPA_011878, PHYPA_009543, PHYPA_007304, PHYPA_002546, PHYPA_002888, PHYPA_001499, PHYPA_014208, PHYPA_011362, PHYPA_020003 -> mRNA methylation, and 2OG-Fe(II) oxygenase superfamily
PHYPA_027610, PHYPA_027280, PHYPA_024973, PHYPA_022121, PHYPA_014038, PHYPA_011409, PHYPA_011749, PHYPA_011878, PHYPA_009543, PHYPA_007304, PHYPA_001499, PHYPA_011362 -> mRNA methylation, and YTH domain
PHYPA_027280, PHYPA_011749, PHYPA_009543, PHYPA_007304, PHYPA_001499, PHYPA_011362 -> mRNA editing complex, and E3 ubiquitin-protein ligase HAKAI/CBLL2
PHYPA_029620, PHYPA_028853, PHYPA_023818, PHYPA_022935, PHYPA_020896, PHYPA_017570, PHYPA_016482, PHYPA_006204, PHYPA_004226, PHYPA_002572, PHYPA_003027, PHYPA_022752 -> tRNA methyltransferase complex, and tRNA dihydrouridine synthesis
PHYPA_030343, PHYPA_019671, PHYPA_002546, PHYPA_002888, PHYPA_014208, PHYPA_020003 -> Oxidative demethylation, and N6-methyladenosine-containing RNA binding
